Organism: Centipeda timonae. Proteins placed by automatic annotation (unreviewed entries).

Member: acyl phosphate:glycerol-3-phosphate acyltransferase (EC 2.3.1.275). Genes: plsY (H1B31_09520, A0A7G7VIZ1)
  an acyl phosphate + sn-glycerol 3-phosphate = a 1-acyl-sn-glycero-3-phosphate + phosphate [RHEA:34075]
Member: phosphate acyltransferase (EC 2.3.1.274). Genes: plsX (H1B31_09970, A0A7G7VJ67)
  a fatty acyl-[ACP] + phosphate = an acyl phosphate + holo-[ACP] [RHEA:42292]

Pathway: phospholipid metabolism (lipid metabolism) in Centipeda timonae.
